# Ldhc
Organism: Rattus norvegicus (translated from human by orthology)
Identifier: A6JBD6

Regulation collected from pathway and interaction resources:
- Creb1 (Cyclic AMP-responsive element-binding protein 1) activates Ldhc [SPIKE; PMID 18930904]
- Sp1 (Transcription factor Sp1) activates Ldhc [SPIKE; PMID 18930904]
- Creb1 (Cyclic AMP-responsive element-binding protein 1) induces transcription of Ldhc [ExTRI, GEREDB, NTNU.Curated; PMID 18930904]
- Crem induces transcription of Ldhc [TRRUST, DoRothEA confidence D; PMID 9510963]
- Sp1 (Transcription factor Sp1) induces transcription of Ldhc [ExTRI, GEREDB, TRRUST, DoRothEA confidence D; PMID 18930904]
- Binding partners, no direction known: A0A8I6ASS6 [HINT, IntAct; PMID 33961781, 35271311]; Ldha [HINT, IntAct; PMID 33961781, 35271311]; Ldhb [HINT, IntAct; PMID 33961781, 35271311, 28514442]